Pathway: Cationic antimicrobial peptide (CAMP) resistance - Pseudoalteromonas luteoviolacea
KEGG pathway plz01503
Organism: Pseudoalteromonas luteoviolacea (Prokaryotes > Bacteria > other Gammaproteobacteria > Pseudoalteromonas)
Projected from a reference pathway through KEGG orthologs, so not all of it need apply to this organism.
Class: Human Diseases > Drug resistance: antimicrobial

Interactions and regulation (reference wiring, genes placed by orthology):
* C18G peptide activates S4054249_14290 [phoQ].
* S4054249_14290 [phoQ] activates S4054249_14285 [phoP].
* S4054249_16875 [sapA] binds S4054249_16880 [sapB].
* S4054249_17950 [cpxA] activates S4054249_17945 [cpxR].
* S4054249_17945 [cpxR] induces expression of S4054249_04080 [amiABC]/S4054249_25260 [amiABC], S4054249_02150 [dsbA]/S4054249_02155 [dsbA] and S4054249_04955 [PPIA].
* S4054249_16890 [sapD] binds S4054249_16880 [sapB].
* S4054249_16895 [sapF] binds S4054249_16885 [sapC].
* S4054249_11435 [acrA] group (S4054249_11435 [acrA], S4054249_18320 [acrA], S4054249_25060 [acrA], S4054249_16155 [acrA], S4054249_25570 [acrA]) binds S4054249_11440 [acrB]/S4054249_18325 [acrB]/S4054249_25055 [acrB].
* The complex of S4054249_11435 [acrA] group + S4054249_11440 [acrB]/S4054249_18325 [acrB]/S4054249_25055 [acrB] binds tolC.
* S4054249_06675 [lpxA] activates KDO2-lipid A.

Genes:
* S4054249_14290: histidine kinase [K07637; EC 2.7.13.3]
* S4054249_14285: DNA-binding response regulator [K07660]
* S4054249_16875: peptide ABC transporter substrate-binding protein [K19226]
* S4054249_16880: peptide ABC transporter permease [K19227]
* S4054249_16885: peptide ABC transporter permease [K19228]
* S4054249_16890: peptide ABC transporter ATP-binding protein [K19229]
* S4054249_16895: peptide ABC transporter ATP-binding protein [K19230]
* S4054249_17950: two-component sensor histidine kinase [K07640; EC 2.7.13.3]
* S4054249_17945: DNA-binding response regulator [K07662]
* S4054249_04080: N-acetylmuramoyl-L-alanine amidase [K01448; EC 3.5.1.28]
* S4054249_25260: hypothetical protein [K01448; EC 3.5.1.28]
* S4054249_02150: disulfide bond formation protein [K03673; EC 1.8.4.15]
* S4054249_02155: disulfide bond formation protein [K03673; EC 1.8.4.15]
* S4054249_04955: peptidylprolyl isomerase [K03767; EC 5.2.1.8]
* S4054249_11435: efflux transporter periplasmic adaptor subunit [K03585]
* S4054249_18320: efflux transporter periplasmic adaptor subunit [K03585]
* S4054249_25060: efflux transporter periplasmic adaptor subunit [K03585]
* S4054249_16155: efflux transporter periplasmic adaptor subunit [K03585]
* S4054249_25570: hypothetical protein [K03585]
* S4054249_11440: RND transporter [K18138]
* S4054249_18325: multidrug transporter AcrB [K18138]
* S4054249_25055: acriflavine resistance protein B [K18138]
* tolC (S4054249_04615): outer membrane channel protein TolC [K12340]
* S4054249_06675: acyl-[acyl-carrier-protein]--UDP-N-acetylglucosamine O-acyltransferase [K00677; EC 2.3.1.129]
